A KEGG organism pathway
Organism: Cygnus atratus (black swan) (Eukaryotes > Animals > Birds > Anseriformes)
Genes are placed on KEGG's reference pathway by orthology. The organism may not use every step.

[Genes]
- POLR1A (118248405): DNA-directed RNA polymerase I subunit RPA1 [K02999; EC 2.7.7.6]
- POLR1B (118253578): DNA-directed RNA polymerase I subunit RPA2 [K03002; EC 2.7.7.6]
- POLR1F (118255917): DNA-directed RNA polymerase I subunit RPA43 [K03004]
- POLR1E (118258677): DNA-directed RNA polymerase I subunit RPA49 [K03005]
- 118261607: LOW QUALITY PROTEIN: DNA-directed RNA polymerase II subunit RPB1-like [K03006; EC 2.7.7.6]
- POLR2L (118250800): DNA-directed RNA polymerases I, II, and III subunit RPABC5 [K03007]
- POLR2J (118254198): DNA-directed RNA polymerase II subunit RPB11-a [K03008]
- POLR2K (118247937): DNA-directed RNA polymerases I, II, and III subunit RPABC4 [K03009]
- POLR2B (118247322): DNA-directed RNA polymerase II subunit RPB2 [K03010; EC 2.7.7.6]
- POLR2C (118246553): DNA-directed RNA polymerase II subunit RPB3 [K03011]
- POLR2D (118247028): DNA-directed RNA polymerase II subunit RPB4 [K03012]
- POLR2E (118260067): DNA-directed RNA polymerases I, II, and III subunit RPABC1 isoform X1 [K03013]
- POLR2F (118250706): DNA-directed RNA polymerases I, II, and III subunit RPABC2 [K03014]
- POLR2H (118253164): DNA-directed RNA polymerases I, II, and III subunit RPABC3 isoform X1 [K03016]
- POLR3A (118250748): DNA-directed RNA polymerase III subunit RPC1 [K03018; EC 2.7.7.6]
- POLR3K (118249364): DNA-directed RNA polymerase III subunit RPC11 [K03019]
- POLR1D (118245301): DNA-directed RNA polymerases I and III subunit RPAC2 [K03020]
- POLR3B (118254953): DNA-directed RNA polymerase III subunit RPC2 [K03021; EC 2.7.7.6]
- POLR3H (118246853): DNA-directed RNA polymerase III subunit RPC8 [K03022]
- POLR3G (118256330): DNA-directed RNA polymerase III subunit RPC7 [K03024]
- POLR3F (118257045): DNA-directed RNA polymerase III subunit RPC6 [K03025]
- POLR3D (118256060): DNA-directed RNA polymerase III subunit RPC4 [K03026]
- POLR1C (118252473): DNA-directed RNA polymerases I and III subunit RPAC1 [K03027]
- POLR3E (118249374): DNA-directed RNA polymerase III subunit RPC5 [K14721]
- CRCP (118254127): DNA-directed RNA polymerase III subunit RPC9 [K25304]

The pathway described above: RNA polymerase - Cygnus atratus (black swan)
KEGG pathway cata03020
Class: Genetic Information Processing > Transcription
